A KEGG organism pathway
Organism: Cellulomonas chengniuliangii (Prokaryotes > Bacteria > Actinomycetota > Cellulomonas)
Genes are placed on KEGG's reference pathway by orthology. The organism may not use every step.

## Reaction sequence 1
Step 1: 5-Phospho-alpha-D-ribose 1-diphosphate <=> 1-(5-Phospho-D-ribosyl)-ATP. 1-(5-Phospho-D-ribosyl)-ATP + Diphosphate <=> ATP + 5-Phospho-alpha-D-ribose 1-diphosphate (R01071, EC 2.4.2.17). Catalysed by ATP phosphoribosyltransferase: hisG (NP064_08120).
Step 2: 1-(5-Phospho-D-ribosyl)-ATP => Phosphoribosyl-AMP. 1-(5-Phospho-D-ribosyl)-ATP + H2O <=> Phosphoribosyl-AMP + Diphosphate (R04035, EC 3.6.1.31). Catalysed by phosphoribosyl-ATP pyrophosphohydrolase: NP064_08115.
Step 3: Phosphoribosyl-AMP => 5-(5-Phospho-D-ribosylaminoformimino)-1-(5-phosphoribosyl)-imidazole-4-carboxamide. Phosphoribosyl-AMP + H2O <=> 5-(5-Phospho-D-ribosylaminoformimino)-1-(5-phosphoribosyl)-imidazole-4-carboxamide (R04037, EC 3.5.4.19). Catalysed by phosphoribosyl-AMP cyclohydrolase: hisI (NP064_06725).
Step 4: 5-(5-Phospho-D-ribosylaminoformimino)-1-(5-phosphoribosyl)-imidazole-4-carboxamide <=> N-(5'-Phospho-D-1'-ribulosylformimino)-5-amino-1-(5''-phospho-D-ribosyl)-4-imidazolecarboxamide (R04640, EC 5.3.1.16). Catalysed by phosphoribosyl isomerase A: priA (NP064_09670).
Step 5: N-(5'-Phospho-D-1'-ribulosylformimino)-5-amino-1-(5''-phospho-D-ribosyl)-4-imidazolecarboxamide => D-erythro-1-(Imidazol-4-yl)glycerol 3-phosphate. N-(5'-Phospho-D-1'-ribulosylformimino)-5-amino-1-(5''-phospho-D-ribosyl)-4-imidazolecarboxamide + L-Glutamine <=> D-erythro-1-(Imidazol-4-yl)glycerol 3-phosphate + 1-(5'-Phosphoribosyl)-5-amino-4-imidazolecarboxamide + L-Glutamate (R04558, EC 4.3.2.10). Catalysed by imidazole glycerol-phosphate synthase subunit HisF: hisF (NP064_06705); imidazole glycerol-phosphate synthase subunit HisH: hisH (NP064_09675).
Step 6: D-erythro-1-(Imidazol-4-yl)glycerol 3-phosphate => 3-(Imidazol-4-yl)-2-oxopropyl phosphate. D-erythro-1-(Imidazol-4-yl)glycerol 3-phosphate <=> 3-(Imidazol-4-yl)-2-oxopropyl phosphate + H2O (R03457, EC 4.2.1.19). Catalysed by imidazoleglycerol-phosphate dehydratase: hisB (NP064_09685).
Step 7: 3-(Imidazol-4-yl)-2-oxopropyl phosphate <=> L-Histidinol phosphate. L-Histidinol phosphate + 2-Oxoglutarate <=> 3-(Imidazol-4-yl)-2-oxopropyl phosphate + L-Glutamate (R03243, EC 2.6.1.9). Catalysed by histidinol-phosphate aminotransferase: NP064_09690, hisC (NP064_15740).
Step 8: L-Histidinol phosphate => L-Histidinol. L-Histidinol phosphate + H2O <=> L-Histidinol + Orthophosphate (R03013, EC 3.1.3.15). Catalysed by histidinol-phosphatase: NP064_11705.
Step 9: L-Histidinol => L-Histidinal. L-Histidinol + NAD+ <=> L-Histidinal + NADH + H+ (R03012, EC 1.1.1.23). Catalysed by histidinol dehydrogenase: hisD (NP064_09710).
Step 10: L-Histidinal => L-Histidine. L-Histidinal + H2O + NAD+ <=> L-Histidine + NADH + H+ (R01163, EC 1.1.1.23). Catalysed by histidinol dehydrogenase: hisD.

## Compounds on the reference map, across all species
L-Glutamate; 2-Oxoglutarate; L-Aspartate; 5-Phospho-alpha-D-ribose 1-diphosphate; L-Histidine; Carnosine; Histamine; N-Formimino-L-glutamate; Urocanate; L-Histidinol; N-Formyl-L-aspartate; N-Formyl-L-glutamate; L-Histidinol phosphate; N(pi)-Methyl-L-histidine; beta-Alanyl-N(pi)-methyl-L-histidine; 3-(Imidazol-4-yl)-2-oxopropyl phosphate; L-Histidinal; 1-(5-Phospho-D-ribosyl)-ATP; Phosphoribosyl-AMP; Imidazole-4-acetate; Imidazol-5-yl-pyruvate; N-Formimino-L-aspartate; 4-Imidazolone-5-propanoate; 1-(5-Phosphoribosyl)imidazole-4-acetate; D-erythro-1-(Imidazol-4-yl)glycerol 3-phosphate; 1-(5'-Phosphoribosyl)-5-amino-4-imidazolecarboxamide; 5-(5-Phospho-D-ribosylaminoformimino)-1-(5-phosphoribosyl)-imidazole-4-carboxamide; N-(5'-Phospho-D-1'-ribulosylformimino)-5-amino-1-(5''-phospho-D-ribosyl)-4-imidazolecarboxamide; N-Methylhistamine; Imidazole-4-acetaldehyde; (1-Ribosylimidazole)-4-acetate; 4-Imidazolone-5-acetate; 4-(beta-Acetylaminoethyl)imidazole; Hydantoin-5-propionate; Imidazole lactate; Ergothioneine; Thiourocanic acid; 4-Oxoglutaramate; Hercynine; Methylimidazole acetaldehyde; Methylimidazoleacetic acid; N-Carbamyl-L-glutamate; Isoglutamine; Formylisoglutamine; Dihydrourocanate; S-(Hercyn-2-yl)-L-cysteine S-oxide; gamma-L-Glutamyl-S-(hercyn-2-yl)-L-cysteine S-oxide

This pathway is Histidine metabolism - Cellulomonas chengniuliangii.
KEGG pathway cche00340
Class: Metabolism > Amino acid metabolism

## Modules complete in this genome
- Histidine biosynthesis, PRPP => histidine (M00026)

## Related pathways
- Pentose phosphate pathway; Purine metabolism; Alanine, aspartate and glutamate metabolism
